# Amino acid metabolism > biosynthesis > glutamate family > histidine > ribose-phosphate diphosphokinase

Organism: Solanum lycopersicum
Source: MapMan bin assignment (PLAZA 5.0)

Genes assigned to this bin (3):
- Solyc04g039620.2
- LOC101247538 (ribose-phosphate pyrophosphokinase 4-like)
- LOC101252123 (ribose-phosphate pyrophosphokinase 4)

Identifier: 4.1.1.2.1
Parent bin: Amino acid metabolism > biosynthesis > glutamate family > histidine
